DUMP biosynthesis in Antarctobacter aquimaris

Class: Pyrimidine metabolism. Proteins placed by automatic annotation (unreviewed entries).

Sub-pathway: dUMP from dCTP (dUTP route)
Step 2 of 2: dUTP diphosphatase (EC 3.6.1.23). Genes: dut (MAA8898_01801, A0A238K7T0)
  dUTP + H2O = dUMP + diphosphate + H(+) [RHEA:10248]
